One subsystem of Path2Models BMID000000142644, a genome-scale metabolic model of Cycloclasticus sp. (strain P1): 3 reactions and 3 genes.
The model assigns no subsystems; reactions are grouped by the KEGG pathway of their KEGG reaction, so a group may be only a fragment of its pathway. Arrows are two-way because the pipeline did not curate directions.

reaction | equation | compartment | EC | gene rule | PMID
5,10-Methylenetetrahydrofolate:glycine hydroxymethyltransferase | (6R)-5,10-methylenetetrahydrofolate + H2O + glycine <-> L-serine + (6S)-5,6,7,8-tetrahydrofolate | intracellular | 2.1.2.1 | Q91_1589 or Q91_1956 | -
(5-Glutamyl)-peptide:amino-acid 5-glutamyltransferase | H2O + gamma-Glutamyl-beta-cyanoalanine <-> H(+) + 3-cyano-L-alaninate + L-glutamate | intracellular | 2.3.2.2 | Q91_1802 | -
gamma-Glutamyl-beta-aminopropiononitrile amidohydrolase | H2O + gamma-glutamyl-beta-aminopropiononitrile <-> β-aminopropionitrile + L-glutamate | intracellular | 2.3.2.2 | Q91_1802 | -

Subsystem: Cyanoamino acid metabolism